# Mucin type O-glycan biosynthesis - Polyergus mexicanus
KEGG pathway pmec00512
Organism: Polyergus mexicanus (Eukaryotes > Animals > Insects > Hymenoptera)
Genes are placed on KEGG's reference pathway by orthology. The organism may not use every step.
Class: Metabolism > Glycan biosynthesis and metabolism

## Reactions
- [Protein]-L-serine + UDP-N-acetyl-D-galactosamine => Tn antigen. UDP-N-acetyl-D-galactosamine + [Protein]-L-serine <=> UDP + Tn antigen (R05907, EC 2.4.1.41). Catalysed by polypeptide N-acetylgalactosaminyltransferase: 138933213, 138934751, Pgant5 (138935209), Pgant35a (138936063), Pgant7 (138937390), 138937605, Pgant2 (138937747), Pgant9 (138942832).
- Tn antigen => Thomsen-Friedenreich antigen. UDP-D-galactose + Tn antigen <=> UDP + Thomsen-Friedenreich antigen (R05908, EC 2.4.1.122). Catalysed by glycoprotein-N-acetylgalactosamine 3-beta-galactosyltransferase: 138938885, C1galta (138943923).
